EMBL GEMs Paenirhodobacter enshiensis DW2 9: Arginine and proline metabolism
Organism: Paenirhodobacter enshiensis DW2 9
32 reactions and 28 genes.
The model file names no subsystems; reactions are grouped by the subsystem or pathway that their identifiers have in BiGG, VMH, KEGG or MetaCyc, so a group may be only a fragment of its pathway.

- N2-Acetyl-L-ornithine + H2O => Acetate + Ornithine in the cytosol. Acetylornithine deacetylase (EC 3.5.1.16), encoded by WP_036636253.1 or WP_036637122.1.
- Carbamoyl phosphate + Ornithine <=> L-Citrulline + H+ + Phosphate in the cytosol. Ornithine carbamoyltransferase (EC 2.1.3.3), encoded by WP_036634578.1 or WP_036637830.1.
- L-Aspartate + ATP + L-Citrulline => AMP + N(omega)-(L-Arginino)succinate + H+ + Diphosphate in the cytosol. Argininosuccinate synthase (EC 6.3.4.5), encoded by WP_036634337.1 or WP_036635573.1.
- N(omega)-(L-Arginino)succinate <=> L-Arginine + Fumarate in the cytosol. Argininosuccinate lyase (EC 4.3.2.1), encoded by WP_036639020.1.
- L-Arginine + Succinyl-CoA => CoA + H+ + N2-Succinyl-L-arginine in the cytosol. Arginine succinyltransferase (EC 2.3.1.109), no gene assigned.
- 2 H+ + 2 H2O + N2-Succinyl-L-arginine => CO2 + 2 Ammonium + N2-Succinyl-L-ornithine in the cytosol. Succinylarginine dihydrolase (EC 3.5.3.23), encoded by WP_036634580.1.
- 2-Oxoglutarate + N2-Succinyl-L-ornithine => L-Glutamate + N2-Succinyl-L-glutamate 5-semialdehyde in the cytosol. Succinylornithine transaminase (EC 2.6.1.81), encoded by WP_036634580.1.
- Acetyl-CoA + L-Glutamate => N-Acetyl-L-glutamate + CoA + H+ in the cytosol. N-acetylglutamate synthase (EC 2.3.1.1), encoded by WP_036635484.1.
- N-Acetyl-L-glutamate + ATP => N-Acetyl-L-glutamyl 5-phosphate + ADP in the cytosol. Acetylglutamate kinase (EC 2.7.2.8), encoded by WP_036636376.1.
- N-Acetyl-L-glutamate 5-semialdehyde + NADP+ + Phosphate <=> N-Acetyl-L-glutamyl 5-phosphate + H+ + NADPH in the cytosol. N-acetyl-g-glutamyl-phosphate reductase (EC 1.2.1.38), no gene assigned.
- N2-Acetyl-L-ornithine + 2-Oxoglutarate <=> N-Acetyl-L-glutamate 5-semialdehyde + L-Glutamate in the cytosol. Acetylornithine transaminase (EC 2.6.1.11), encoded by WP_036634580.1.
- N-Acetyl-L-glutamate 5-semialdehyde + H2O => Acetate + L-Glutamate 5-semialdehyde in the cytosol. N-acetylornithine deacetylase, encoded by WP_036636253.1 or WP_036637122.1.
- L-Glutamate 5-semialdehyde => 1-Pyrroline-5-carboxylate + H+ + H2O in the cytosol. L-glutamate 5-semialdehyde dehydratase (spontaneous), spontaneous (no gene).
- 1-Pyrroline-5-carboxylate + 2 H2O + NAD+ => L-Glutamate + H+ + NADH in the cytosol. 1-pyrroline-5-carboxylate dehydrogenase (EC 1.5.1.12), encoded by WP_036636355.1.
- ATP + L-Glutamate => ADP + L-Glutamate 5-phosphate in the cytosol. Glutamate 5-kinase (EC 2.7.2.11), encoded by WP_051909264.1.
- L-Glutamate 5-phosphate + H+ + NADPH => L-Glutamate 5-semialdehyde + NADP+ + Phosphate in the cytosol. Glutamate-5-semialdehyde dehydrogenase (EC 1.2.1.41), encoded by WP_036636394.1.
- 1-Pyrroline-5-carboxylate + 2 H+ + NADPH => NADP+ + L-Proline in the cytosol. Pyrroline-5-carboxylate reductase (EC 1.5.1.2), encoded by WP_036634447.1.
- FAD + L-Proline => 1-Pyrroline-5-carboxylate + FADH2 + H+ in the cytosol. Proline dehydrogenase (EC 1.5.99.8), encoded by WP_036636355.1.
- 1-Pyrroline-5-carboxylate + 2 H+ + NADH => NAD+ + L-Proline in the cytosol. Pyrroline-5-carboxylate reductase(nadh) (EC 1.5.99.8), encoded by WP_036634447.1.
- H2O + NAD+ + N2-Succinyl-L-glutamate 5-semialdehyde => 2 H+ + NADH + N2-Succinyl-L-glutamate in the cytosol. Succinylglutamic semialdehyde dehydrogenase (EC 1.2.1.71), no gene assigned.
- H2O + N2-Succinyl-L-glutamate => L-Glutamate + Succinate in the cytosol. Succinylglutamate desuccinylase (EC 3.5.1.96), no gene assigned.
- Ornithine => Ammonium + L-Proline in the cytosol. Ornithine cyclodeaminase (EC 4.3.1.12), encoded by WP_036637111.1.
- H+ + Ornithine => CO2 + Putrescine in the cytosol. Ornithine Decarboxylase (EC 4.1.1.17), encoded by WP_036635675.1.
- 2-Oxoglutarate + Putrescine => 4-Aminobutanal + L-Glutamate in the cytosol. Putrescine Transaminase (EC 2.6.1.82), no gene assigned.
- 4-Aminobutanal + H2O + NAD+ => 4-Aminobutanoate + 2 H+ + NADH in the cytosol. Aminobutyraldehyde dehydrogenase (EC 1.2.1.3), encoded by WP_036634653.1 or WP_036637072.1.
- 4-Aminobutanoate + 2-Oxoglutarate => L-Glutamate + Succinic semialdehyde in the cytosol. 4-aminobutyrate transaminase (EC 2.6.1.19), no gene assigned.
- H2O + NAD+ + Succinic semialdehyde => 2 H+ + NADH + Succinate in the cytosol. Succinate-semialdehyde dehydrogenase (NAD) (EC 1.2.1.24), encoded by WP_036637318.1 or WP_036639126.1.
- H2O + NADP+ + Succinic semialdehyde => 2 H+ + NADPH + Succinate in the cytosol. Succinate-semialdehyde dehydrogenase (NADP) (EC 1.2.1.79), encoded by WP_036635397.1 or WP_036636949.1 or WP_036637318.1 or WP_036639126.1.
- 2-Oxoglutarate + Ornithine => L-Glutamate + L-Glutamate 5-semialdehyde in the cytosol. Ornithine transaminase (EC 2.6.1.13), encoded by WP_036634580.1.
- Agmatine + H2O => Putrescine + Urea in the cytosol. Agmatinase (EC 3.5.3.11), encoded by WP_036636636.1.
- H2O + L-Prolinylglycine => Glycine + L-Proline in the cytosol. Aminopeptidase (pro-gly), encoded by WP_036636502.1 or WP_036636559.1 or WP_051909515.1.
- 2 ATP + L-Glutamine + H2O + Bicarbonate => 2 ADP + Carbamoyl phosphate + L-Glutamate + 2 H+ + Phosphate in the cytosol. Carbamoyl-phosphate synthase (glutamine-hydrolysing) (EC 6.3.5.5), encoded by WP_036633904.1 or WP_036634508.1 or (WP_036633904.1 and WP_036634508.1).

Genes: WP_036634653.1, WP_036637072.1, WP_036636376.1, WP_036635484.1, WP_036636253.1, WP_036637122.1, WP_036634580.1, WP_036636636.1, WP_036636502.1, WP_036636559.1, WP_051909515.1, WP_036639020.1, WP_036634337.1, WP_036635573.1, WP_036633904.1, WP_036634508.1, WP_036636394.1, WP_051909264.1, WP_036634578.1, WP_036637830.1, WP_036637111.1, WP_036635675.1, WP_036636355.1, WP_036634447.1, WP_036637318.1, WP_036639126.1, WP_036635397.1, WP_036636949.1